Organism: Rubripirellula amarantea. Proteins placed by automatic annotation (unreviewed entries).

Sub-pathway: FMN from riboflavin (ATP route)
Step 1 of 1: riboflavin kinase (EC 2.7.1.26); FAD synthase (EC 2.7.7.2). Genes: ribF (Pla22_07390, A0A5C5WSH5)
  riboflavin + ATP = FMN + ADP + H(+) [RHEA:14357]
  FMN + ATP + H(+) = FAD + diphosphate [RHEA:17237]

Pathway: FMN biosynthesis (cofactor biosynthesis) in Rubripirellula amarantea.
